Organism: Leucobacter chromiiresistens. Proteins placed by automatic annotation (unreviewed entries).

Member: beta-ketoacyl-[acyl-carrier-protein] synthase III (EC 2.3.1.180). Genes: fabH (NS354_05760, A0A147EP09)
  malonyl-[ACP] + acetyl-CoA + H(+) = 3-oxobutanoyl-[ACP] + CO2 + CoA [RHEA:12080]
Member: beta-ketoacyl-[acyl-carrier-protein] synthase I (EC 2.3.1.41); beta-ketoacyl-[acyl-carrier-protein] synthase II (EC 2.3.1.179). Genes: NS354_05750 (A0A147EPS8)
  a fatty acyl-[ACP] + malonyl-[ACP] + H(+) = a 3-oxoacyl-[ACP] + holo-[ACP] + CO2 [RHEA:22836]
  (9Z)-hexadecenoyl-[ACP] + malonyl-[ACP] + H(+) = 3-oxo-(11Z)-octadecenoyl-[ACP] + holo-[ACP] + CO2 [RHEA:55040]
Other members. Genes: acpP (NS354_05755, A0A147ENT9), NS354_01095 (A0A147ERT9)

Pathway: fatty acid biosynthesis (lipid metabolism) in Leucobacter chromiiresistens.
